Carbohydrate-active enzymes of one genome, by CAZy family (locus or protein name [GenBank protein]).
Glycoside Hydrolases (GH) in 38 proteins; GlycosylTransferases (GT) in 54 proteins; Polysaccharide Lyases (PL) in 3 proteins; Carbohydrate Esterases (CE) in 4 proteins; Auxiliary Activitys (AA) in 1 proteins; Carbohydrate-Binding Modules (CBM) in 9 proteins

GH1 (1): HU724_013290 [QXI25190.1]
GH3 (2): HU724_007230 (BglX) [QXI24061.1]; HU724_019470 (NagZ) [QXI25392.1]
GH13 (6): HU724_007620 [QXI24134.1]; HU724_014385 [QXI20232.1]; HU724_014445 [QXI20244.1]; HU724_022840 (TreC) [QXI21827.1]; HU724_014390 (TreS) [QXI20233.1]; HU724_007615 [QXI24133.1]
GH13+CBM20 (1): HU724_018880 (fragment) [QXI25387.1]
GH15 (1): HU724_009950 [QXI24579.1]
GH16 (1): HU724_013300 [QXI25192.1]
GH17 (1): HU724_008710 [QXI24347.1]
GH17+GT2 (1): HU724_006290 [QXI23884.1]
GH19 (3): HU724_006620 [QXI23947.1]; HU724_010690 [QXI24712.1]; HU724_000325 (fragment) [QXI25248.1]
GH23 (3): HU724_020175 [QXI21325.1]; HU724_019535 [QXI21205.1]; HU724_005880 (MltF) [QXI23805.1]
GH23+CBM50+CBM50 (1): HU724_011440 [QXI24850.1]
GH50 (1): HU724_006925 [QXI24002.1]
GH65 (1): HU724_012425 [QXI25037.1]
GH73 (1): HU724_008205 (FlgJ) [QXI24247.1]
GH77 (1): HU724_014450 (MalQ) [QXI20245.1]
GH102 (1): HU724_026310 [QXI22476.1]
GH103 (2): HU724_024735 [QXI22180.1]; HU724_024770 (MltB) [QXI22186.1]
GH186 (2): HU724_002745 [QXI23212.1]; HU724_006065 [QXI23842.1]
GHnc (4): HU724_019345 [QXI21168.1]; HU724_015715 [QXI20484.1]; HU724_020770 (MltG) [QXI21440.1]; HU724_024765 [QXI22185.1]
GT2 (12): HU724_002750 (MdoH) [QXI23213.1]; HU724_020285 [QXI21346.1]; HU724_013315 [QXI25195.1]; HU724_001795 (PgaC) [QXI23039.1]; HU724_003065 [QXI23272.1]; HU724_014415 [QXI20238.1]; HU724_005665 (Alg8) [QXI23762.1]; HU724_020325 [QXI25396.1]; HU724_008260 [QXI24258.1]; HU724_011055 [QXI24780.1]; HU724_011050 [QXI24779.1]; HU724_020335 [QXI21355.1]
GT2+GT2+GT4 (1): HU724_008220 [QXI24250.1]
GT2+GT4 (1): HU724_020310 [QXI21351.1]
GT4 (16): HU724_005330 [QXI23695.1]; HU724_000845 [QXI22859.1]; HU724_000875 [QXI22865.1]; HU724_013330 [QXI25198.1]; HU724_011065 [QXI24782.1]; HU724_003235 [QXI23306.1]; HU724_013325 [QXI25197.1]; HU724_003275 [QXI23313.1]; HU724_000880 [QXI22866.1]; HU724_022115 [QXI25409.1]; HU724_019330 [QXI21165.1]; HU724_000885 [QXI22867.1]; HU724_000840 [QXI22858.1]; HU724_013280 [QXI25188.1]; HU724_003300 [QXI25268.1]; HU724_007430 [QXI25295.1]
GT5 (1): HU724_014460 (GlgA) [QXI20247.1]
GT9 (2): HU724_003230 (WaaC) [QXI23305.1]; HU724_003225 (WaaF) [QXI23304.1]
GT19 (1): HU724_006410 (LpxB) [QXI25288.1]
GT26 (1): HU724_013335 [QXI25199.1]
GT28 (1): HU724_023255 (MurG) [QXI21907.1]
GT30 (1): HU724_003350 (WaaA) [QXI23326.1]
GT35 (1): HU724_002635 [QXI23191.1]
GT44 (1): HU724_003960 [QXI23441.1]
GT51 (3): HU724_026605 (MtgA) [QXI22533.1]; HU724_002885 [QXI23239.1]; HU724_023925 (MrcB) [QXI22026.1]
GT73 (1): HU724_002390 [QXI25261.1]
GT104 (1): HU724_020070 (EarP) [QXI21304.1]
GT119 (2): HU724_023260 (FtsW) [QXI25417.1]; HU724_024775 (RodA) [QXI25426.1]
GT121 (2): HU724_003310 [QXI23318.1]; HU724_011060 [QXI24781.1]
GTnc (3): HU724_008285 (PseG) [QXI24263.1]; HU724_015665 [QXI20474.1]; HU724_003290 [QXI23316.1]
PL5 (1): HU724_005635 [QXI23756.1]
PL7 (2): HU724_026225 [QXI22461.1]; HU724_013225 [QXI25178.1]
CE4 (1): HU724_009250 (PuuE) [QXI24447.1]
CE4+GH153 (1): HU724_001790 (PgaB) [QXI23038.1]
CE9 (1): HU724_005920 (NagA) [QXI23813.1]
CE11 (1): HU724_023225 (LpxC) [QXI21901.1]
AA10 (1): HU724_017885 [QXI20890.1]
CBM48+GH13 (3): HU724_014395 (GlgB) [QXI20234.1]; HU724_014455 (TreZ) [QXI20246.1]; HU724_014435 (GlgX) [QXI20242.1]
CBM50 (4): HU724_003525 [QXI25270.1]; HU724_006495 [QXI23922.1]; HU724_002280 (LysM) [QXI23130.1]; HU724_001090 [QXI22907.1]

Name of this entry: Pseudomonas iranensis SWRI54.